EMBL GEMs Afifella pfennigii DSM 17143: Glycolysis / Gluconeogenesis
Organism: Afifella pfennigii DSM 17143
23 reactions and 26 genes.
The model file names no subsystems; reactions are grouped by the subsystem or pathway that their identifiers have in BiGG, VMH, KEGG or MetaCyc, so a group may be only a fragment of its pathway.

1. Alcohol dehydrogenase (ethanol, NADP) (ALCD2y), EC 1.1.1.1, 1.1.1.184, 1.1.1.2
   Ethanol + NADP+ <=> Acetaldehyde + H+ + NADPH  (cytosol)
   Genes: WP_026381192.1

2. Enolase (ENO), EC 4.2.1.11
   D-Glycerate 2-phosphate <=> H2O + Phosphoenolpyruvate  (cytosol)
   Genes: WP_026381906.1

3. Pyruvate kinase (PYK), EC 2.7.1.40
   ADP + H+ + Phosphoenolpyruvate => ATP + Pyruvate  (cytosol)
   Genes: WP_026381612.1 or WP_051630230.1

4. Phosphoenolpyruvate synthase (PPS), EC 2.7.9.2
   ATP + H2O + Pyruvate => AMP + 2 H+ + Phosphoenolpyruvate + Phosphate  (cytosol)
   Genes: WP_026380754.1

5. Fructose-bisphosphate aldolase (FBA), EC 4.1.2.13
   D-Fructose 1,6-bisphosphate <=> Dihydroxyacetone phosphate + Glyceraldehyde 3-phosphate  (cytosol)
   Genes: WP_026380469.1

6. Triose-phosphate isomerase (TPI), EC 5.3.1.1
   Dihydroxyacetone phosphate <=> Glyceraldehyde 3-phosphate  (cytosol)
   Genes: WP_026381396.1 or WP_026381910.1

7. Fructose 6-phosphate aldolase (F6PA), EC 4.1.2
   D-Fructose 6-phosphate <=> Dihydroxyacetone + Glyceraldehyde 3-phosphate  (cytosol)

8. Glyceraldehyde-3-phosphate dehydrogenase (GAPD), EC 1.2.1.59
   Glyceraldehyde 3-phosphate + NAD+ + Phosphate <=> 3-Phospho-D-glyceroyl phosphate + H+ + NADH  (cytosol)
   Genes: WP_026380876.1 or WP_026381399.1

9. Glyceraldehyde-3-phosphate dehydrogenase (NAD(P)+) (phosphorylating) (GAPDi_nadp), EC 1.2.1.59
   3-Phospho-D-glyceroyl phosphate + H+ + NADPH => Glyceraldehyde 3-phosphate + NADP+ + Phosphate  (cytosol)
   Genes: WP_026381399.1

10. Phosphoglycerate kinase (PGK), EC 2.7.2.3
   3-Phospho-D-glycerate + ATP <=> 3-Phospho-D-glyceroyl phosphate + ADP  (cytosol)
   Genes: WP_026381396.1

11. Fructose-bisphosphatase (FBP), EC 3.1.3.11
   D-Fructose 1,6-bisphosphate + H2O => D-Fructose 6-phosphate + Phosphate  (cytosol)
   Genes: WP_026380472.1 or WP_026381061.1 or WP_051631210.1

12. Glucose 6 phosphate isomerase (G6PI3), EC 5.3.1.9
   Beta D glucose 6 phosphate <=> D-Fructose 6-phosphate  (cytosol)

13. Glucose-6-phosphate isomerase (PGI), EC 5.3.1.9
   D-Glucose 6-phosphate <=> D-Fructose 6-phosphate  (cytosol)
   Genes: WP_026381689.1

14. Glycine-cleavage complex (GCCc), EC 1.8.1.4
   NAD+ + Dihydrolipolprotein => H+ + NADH + Lipoylprotein  (cytosol)
   Genes: WP_026379490.1

15. Hexokinase (D-glucose:ATP) (HEX1), EC 2.7.1.2
   ATP + D-Glucose => ADP + D-Glucose 6-phosphate + H+  (cytosol)
   Genes: WP_026379831.1

16. PEPCK re (PEPCK_re), EC 4.1.1.32
   GTP + Oxaloacetate => CO2 + GDP + Phosphoenolpyruvate  (cytosol)
   Genes: WP_026379329.1

17. Phosphoglycerate mutase (PGM), EC 5.4.2.12
   D-Glycerate 2-phosphate <=> 3-Phospho-D-glycerate  (cytosol)
   Genes: WP_026379343.1 or WP_026381155.1 or WP_051631063.1

18. 1,4-alpha-glucan branching enzyme (glycogen -> bglycogen) (GLBRAN2), EC 2.4.1.18
   Glycogen => Branching glycogen  (cytosol)
   Genes: WP_026379410.1

19. Glycogen phosphorylase (GLCP2), EC 2.4.1.1
   Branching glycogen + Phosphate => D-Glucose 1-phosphate  (cytosol)
   Genes: WP_051630423.1

20. Glucose-1-phosphate adenylyltransferase (GLGC), EC 2.7.7.27
   ATP + D-Glucose 1-phosphate + H+ => ADPglucose + Diphosphate  (cytosol)
   Genes: WP_084174698.1

21. Glycogen synthase (ADPGlc) (GLCS1), EC 2.4.1.21
   ADPglucose => ADP + Glycogen + H+  (cytosol)
   Genes: WP_026379406.1 or WP_084174955.1

22. Glycogen phosphorylase (GLCP)
   Glycogen + Phosphate => D-Glucose 1-phosphate  (cytosol)
   Genes: WP_051630423.1

23. Glycogen debranching enzyme (bglycogen -> glycogen) (GLDBRAN2), EC 2.4.1.18
   Branching glycogen => Glycogen  (cytosol)
   Genes: WP_026379409.1